Pentose phosphate pathway in Paenibacillus popilliae ATCC 14706

Class: Carbohydrate degradation. Proteins placed by automatic annotation (unreviewed entries).

Sub-pathway: D-ribulose 5-phosphate from D-glucose 6-phosphate (oxidative stage)
Step 1 of 3: glucose-6-phosphate dehydrogenase (NADP(+)) (EC 1.1.1.49); glucose-6-phosphate dehydrogenase [NAD(P)(+)] (EC 1.1.1.363). Genes: zwf (PPOP_2834, M9LQU9)
  D-glucose 6-phosphate + NADP(+) = 6-phospho-D-glucono-1,5-lactone + NADPH + H(+) [RHEA:15841]
Step 3 of 3: phosphogluconate dehydrogenase (NADP(+)-dependent, decarboxylating) (EC 1.1.1.44). Genes: PPOP_0973 (M9L8Q7)
  6-phospho-D-gluconate + NADP(+) = D-ribulose 5-phosphate + CO2 + NADPH [RHEA:10116]
